Pathway: Glycosphingolipid biosynthesis - lacto and neolacto series - Apis mellifera (honey bee)
KEGG pathway ame00601
Organism: Apis mellifera (honey bee) (Eukaryotes > Animals > Insects > Hymenoptera)
The steps and any description are KEGG's general ones. This genome's genes are matched to them by orthology.
Class: Metabolism > Glycan biosynthesis and metabolism

Reactions:
* Lc3Cer => Lc4Cer. UDP-D-galactose + Lc3Cer <=> UDP + Lc4Cer (R06006, EC 2.4.1.86). Catalysed by beta-1,3-galactosyltransferase 1: 552398.
* Lc4Cer => IV2Fuc-Lc4Cer. GDP-L-fucose + Lc4Cer <=> GDP + IV2Fuc-Lc4Cer (R06156, EC 2.4.1.69). Catalysed by galactoside 2-L-fucosyltransferase 1/2: 726095.
* (Gal)3 (Glc)1 (GlcNAc)1 (Cer)1 => Type IB glycolipid. GDP-L-fucose + G00038 <=> GDP + Type IB glycolipid (R06170, EC 2.4.1.69). Catalysed by galactoside 2-L-fucosyltransferase 1/2: 726095.
* nLc6Cer => VI2Fuc-nLc6. GDP-L-fucose + nLc6Cer <=> GDP + VI2Fuc-nLc6 (R06035, EC 2.4.1.69). Catalysed by galactoside 2-L-fucosyltransferase 1/2: 726095.
* IV3Gala-nLc4-Cer => Type II B antigen. GDP-L-fucose + IV3Gala-nLc4-Cer <=> GDP + Type II B antigen (R06027, EC 2.4.1.-). Catalysed by galactoside 2-L-fucosyltransferase 1/2: 726095.
* Paragloboside => IV2Fuc-nLc4Cer. GDP-L-fucose + Paragloboside <=> GDP + IV2Fuc-nLc4Cer (R06024, EC 2.4.1.69). Catalysed by galactoside 2-L-fucosyltransferase 1/2: 726095.
* Paragloboside => IV4Gala-nLc4-Cer. UDP-D-galactose + Paragloboside <=> UDP + IV4Gala-nLc4-Cer (R11375, EC 2.4.1.228). Catalysed by lactosylceramide 4-alpha-galactosyltransferase: 727510, 107965795.
* Gal-TypeIIA glycolipid => Type IIIH glycolipid. GDP-L-fucose + Gal-TypeIIA glycolipid <=> GDP + Type IIIH glycolipid (R06031, EC 2.4.1.69). Catalysed by galactoside 2-L-fucosyltransferase 1/2: 726095.
* (Gal)4 (GalNAc)1 (Glc)1 (GlcNAc)2 (LFuc)1 (Cer)1 => (Gal)4 (GalNAc)1 (Glc)1 (GlcNAc)2 (LFuc)2 (Cer)1. GDP-L-fucose + G00073 <=> GDP + G00074 (R06041, EC 2.4.1.69). Catalysed by galactoside 2-L-fucosyltransferase 1/2: 726095.
* GDP-L-fucose + iso-nLc8Cer <=> GDP + Monofucosyllactoisooctaosylceramide (R06085, EC 2.4.1.69). Catalysed by galactoside 2-L-fucosyltransferase 1/2: 726095.
* GDP-L-fucose + Monofucosyllactoisooctaosylceramide <=> GDP + G00079 (R06086, EC 2.4.1.69). Catalysed by galactoside 2-L-fucosyltransferase 1/2: 726095.
* GDP-L-fucose + iso-nLc8Cer <=> GDP + Monofucosyllactoisooctaosylceramide (R06089, EC 2.4.1.69). Catalysed by galactoside 2-L-fucosyltransferase 1/2: 726095.
* GDP-L-fucose + Monofucosyllactoisooctaosylceramide <=> GDP + G00079 (R06090, EC 2.4.1.69). Catalysed by galactoside 2-L-fucosyltransferase 1/2: 726095.
